A KEGG organism pathway
Organism: Thalassobaculum sp. OXR-137 (Prokaryotes > Bacteria > Alphaproteobacteria > Thalassobaculum)
Derived from the reference map by orthology, which does not show that the pathway is active here.

## Reaction sequence 1
(1) L-Aspartate => 4-Phospho-L-aspartate. ATP + L-Aspartate <=> ADP + 4-Phospho-L-aspartate (R00480, EC 2.7.2.4). Catalysed by aspartate kinase: T8K17_09160.
(2) 4-Phospho-L-aspartate => L-Aspartate 4-semialdehyde. L-Aspartate 4-semialdehyde + Orthophosphate + NADP+ <=> 4-Phospho-L-aspartate + NADPH + H+ (R02291, EC 1.2.1.11). Catalysed by aspartate-semialdehyde dehydrogenase: T8K17_06010.
(3) L-Aspartate 4-semialdehyde <=> L-Homoserine. L-Homoserine + NAD+ <=> L-Aspartate 4-semialdehyde + NADH + H+ (R01773, EC 1.1.1.3). Catalysed by homoserine dehydrogenase: T8K17_16310. Alternatively: L-Homoserine + NADP+ <=> L-Aspartate 4-semialdehyde + NADPH + H+ (R01775, EC 1.1.1.3). Catalysed by homoserine dehydrogenase: T8K17_16310.
(4) L-Homoserine => O-Phospho-L-homoserine. ATP + L-Homoserine <=> ADP + O-Phospho-L-homoserine (R01771, EC 2.7.1.39). Catalysed by homoserine kinase type II: T8K17_01505.
(5) O-Phospho-L-homoserine => L-Threonine. O-Phospho-L-homoserine + H2O <=> L-Threonine + Orthophosphate (R01466, EC 4.2.3.1). Catalysed by threonine synthase: thrC (T8K17_05995), T8K17_10615.

## Reaction sequence 2
(1) 3-Phospho-D-glycerate <=> 3-Phosphonooxypyruvate. 3-Phospho-D-glycerate + NAD+ <=> 3-Phosphonooxypyruvate + NADH + H+ (R01513, EC 1.1.1.95). Catalysed by D-3-phosphoglycerate dehydrogenase / 2-oxoglutarate reductase: serA (T8K17_01025), T8K17_19100, serA (T8K17_25080).
(2) 3-Phosphonooxypyruvate <=> O-Phospho-L-serine. O-Phospho-L-serine + 2-Oxoglutarate <=> 3-Phosphonooxypyruvate + L-Glutamate (R04173, EC 2.6.1.52). Catalysed by phosphoserine aminotransferase: T8K17_25085.
(3) O-Phospho-L-serine => L-Serine. O-Phospho-L-serine + H2O <=> L-Serine + Orthophosphate (R00582, EC 3.1.3.3). Catalysed by phosphoserine phosphatase: serB (T8K17_00595).

## Reaction sequence 3
(1) Choline => Betaine aldehyde. Choline + Acceptor <=> Betaine aldehyde + Reduced acceptor (R01025, EC 1.1.99.1). Catalysed by choline dehydrogenase: betA (T8K17_14660).
(2) Betaine aldehyde => Betaine. Betaine aldehyde + NAD+ + H2O <=> Betaine + NADH + 2 H+ (R02565, EC 1.2.1.8). Catalysed by betaine-aldehyde dehydrogenase: betB (T8K17_03155). Alternatively: Betaine aldehyde + NADP+ + H2O <=> Betaine + NADPH + 2 H+ (R02566, EC 1.2.1.8). Catalysed by betaine-aldehyde dehydrogenase: betB.

## Reaction sequence 4
(1) Glycine + Lipoylprotein <=> [Protein]-S8-aminomethyldihydrolipoyllysine + CO2 (R03425, EC 1.4.4.2). Catalysed by glycine cleavage system P protein (glycine dehydrogenase): gcvP (T8K17_01530).
(2) [Protein]-S8-aminomethyldihydrolipoyllysine + Tetrahydrofolate <=> Dihydrolipoylprotein + 5,10-Methylenetetrahydrofolate + Ammonia (R04125, EC 2.1.2.10). Catalysed by glycine cleavage system T protein (aminomethyltransferase): gcvT (T8K17_01520).
(3) Dihydrolipoylprotein => Lipoylprotein. Dihydrolipoylprotein + NAD+ <=> Lipoylprotein + NADH + H+ (R03815, EC 1.8.1.4). Catalysed by dihydrolipoyl dehydrogenase: lpdA (T8K17_04650), lpdA (T8K17_18605), lpdA (T8K17_21075).
(4) From the substrate of step 2: Glycine + Tetrahydrofolate => Ammonia + 5,10-Methylenetetrahydrofolate. Glycine + Tetrahydrofolate + NAD+ <=> 5,10-Methylenetetrahydrofolate + Ammonia + CO2 + NADH + H+ (R01221, EC 1.4.1.27). Catalysed by glycine cleavage system P protein (glycine dehydrogenase): gcvP; dihydrolipoyl dehydrogenase: lpdA; glycine cleavage system T protein (aminomethyltransferase): gcvT; glycine cleavage system H protein: gcvH (T8K17_01525).

## Reaction sequence 5
(1) L-Serine + L-Homocysteine => L-Cystathionine. L-Serine + L-Homocysteine <=> L-Cystathionine + H2O (R01290, EC 4.2.1.22). Catalysed by cystathionine beta-synthase: T8K17_09620.
(2) L-Cystathionine <=> L-Cysteine. L-Cystathionine + H2O <=> L-Cysteine + Ammonia + 2-Oxobutanoate (R01001, EC 4.4.1.1). Catalysed by cystathionine gamma-lyase: T8K17_09625.

## Reaction sequence 6
(1) Betaine => N,N-Dimethylglycine. Betaine + NADH + H+ + Oxygen <=> N,N-Dimethylglycine + NAD+ + Formaldehyde + H2O (R13016, EC 1.14.13.251). Catalysed by glycine betaine monooxygenase A: T8K17_22510.
(2) N,N-Dimethylglycine => Sarcosine. N,N-Dimethylglycine + Tetrahydrofolate + Electron-transferring flavoprotein <=> Sarcosine + 5,10-Methylenetetrahydrofolate + Reduced electron-transferring flavoprotein (R01565, EC 1.5.8.4). Catalysed by dimethylglycine dehydrogenase: T8K17_10120, T8K17_13700.
(3) Sarcosine => Glycine. Sarcosine + H2O + Oxygen <=> Glycine + Formaldehyde + Hydrogen peroxide (R00610, EC 1.5.3.1). Catalysed by sarcosine oxidase, subunit alpha: T8K17_13145; sarcosine oxidase, subunit beta: T8K17_13155; sarcosine oxidase, subunit delta: T8K17_13150; sarcosine oxidase, subunit gamma: T8K17_13140. Alternatively: Sarcosine + Tetrahydrofolate + Oxygen <=> Glycine + 5,10-Methylenetetrahydrofolate + Hydrogen peroxide (R12967, EC 1.5.3.24). Catalysed by sarcosine oxidase, subunit alpha: T8K17_13145; sarcosine oxidase, subunit beta: T8K17_13155; sarcosine oxidase, subunit delta: T8K17_13150; sarcosine oxidase, subunit gamma: T8K17_13140.
(4) Glycine <=> L-Serine. 5,10-Methylenetetrahydrofolate + Glycine + H2O <=> Tetrahydrofolate + L-Serine (R00945, EC 2.1.2.1). Catalysed by glycine hydroxymethyltransferase: T8K17_04150, glyA (T8K17_18810).
(5) L-Serine => Pyruvate. L-Serine <=> Pyruvate + Ammonia (R00220, EC 4.3.1.17, 4.3.1.19). Catalysed by L-serine dehydratase: T8K17_22000; threonine dehydratase: T8K17_06090, T8K17_17575, T8K17_24365.

## Reaction sequence 7 (genes listed for only part of it)
(1) Ectoine => N(alpha)-Acetyl-L-2,4-diaminobutyrate. Ectoine + H2O <=> N(alpha)-Acetyl-L-2,4-diaminobutyrate (R09800, EC 3.5.4.44). Catalysed by ectoine hydrolase: T8K17_19485.
(2) N(alpha)-Acetyl-L-2,4-diaminobutyrate => L-2,4-Diaminobutanoate. Reaction R09801. No gene is listed for this step.
(3) L-2,4-Diaminobutanoate => L-Aspartate 4-semialdehyde. L-Glutamate + L-Aspartate 4-semialdehyde <=> 2-Oxoglutarate + L-2,4-Diaminobutanoate (R06977, EC 2.6.1.76). Catalysed by diaminobutyrate-2-oxoglutarate transaminase: ectB (T8K17_15620); L-2,4-diaminobutyrate transaminase: T8K17_21655.
(4) L-Aspartate 4-semialdehyde => L-Aspartate. Reaction R09805. No gene is listed for this step.

## Further reactions
  5-Hydroxyectoine <=> (2S,3S)-2-Acetamido-3-hydroxy-4-aminobutyrate. 5-Hydroxyectoine + H2O <=> (2S,3S)-2-Acetamido-3-hydroxy-4-aminobutyrate (R13638, EC 3.5.4.44). Catalysed by ectoine hydrolase: T8K17_19485.
  L-Threonine <=> Glycine. L-Threonine <=> Glycine + Acetaldehyde (R00751, EC 4.1.2.48). Catalysed by threonine aldolase: T8K17_14465, ltaE (T8K17_21050).
  Sarcosine => Betaine. 2 S-Adenosyl-L-methionine + Sarcosine <=> 2 S-Adenosyl-L-homocysteine + Betaine (R10061, EC 2.1.1.157). Catalysed by glycine/sarcosine/dimethylglycine N-methyltransferase: T8K17_03145.
  Glycine <=> Glyoxylate. Glycine + 2-Oxoglutarate <=> Glyoxylate + L-Glutamate (R00372, EC 2.6.1.44). Catalysed by alanine-glyoxylate transaminase / serine-glyoxylate transaminase / serine-pyruvate transaminase: T8K17_03965, T8K17_06565, T8K17_10055.
  Creatine => Sarcosine. Creatine + H2O <=> Sarcosine + Urea (R01566, EC 3.5.3.3). Catalysed by creatinase: T8K17_05570.
  Glycine => 5-Aminolevulinate. Succinyl-CoA + Glycine <=> 5-Aminolevulinate + CoA + CO2 (R00830, EC 2.3.1.37). Catalysed by 5-aminolevulinate synthase: hemA (T8K17_11815), hemA (T8K17_16690).
  Glycine <=> L-Allothreonine. L-Allothreonine <=> Glycine + Acetaldehyde (R06171, EC 4.1.2.48). Catalysed by threonine aldolase: T8K17_14465, ltaE.
  Glycine => N,N-Dimethylglycine. 2 S-Adenosyl-L-methionine + Glycine <=> 2 S-Adenosyl-L-homocysteine + N,N-Dimethylglycine (R10060, EC 2.1.1.156). Catalysed by glycine/sarcosine/dimethylglycine N-methyltransferase: T8K17_03145.
  L-Threonine => 2-Oxobutanoate. L-Threonine <=> 2-Oxobutanoate + Ammonia (R00996, EC 4.3.1.19). Catalysed by threonine dehydratase: T8K17_06090, T8K17_17575, T8K17_24365.
  L-Serine <=> Hydroxypyruvate. L-Serine + Pyruvate <=> Hydroxypyruvate + L-Alanine (R00585, EC 2.6.1.51). Catalysed by alanine-glyoxylate transaminase / serine-glyoxylate transaminase / serine-pyruvate transaminase: T8K17_03965, T8K17_06565, T8K17_10055.
  L-Serine <=> Glycine. L-Serine + Glyoxylate <=> Hydroxypyruvate + Glycine (R00588, EC 2.6.1.45). Catalysed by alanine-glyoxylate transaminase / serine-glyoxylate transaminase / serine-pyruvate transaminase: T8K17_03965, T8K17_06565, T8K17_10055.
  L-Serine <=> D-Serine (R00589, EC 5.1.1.10). Catalysed by amino-acid racemase: T8K17_21950.
  L-Serine => L-Cysteine. L-Serine + Hydrogen sulfide <=> L-Cysteine + H2O (R00891, EC 4.2.1.22). Catalysed by cystathionine beta-synthase: T8K17_09620.
  L-Serine => Phosphatidylserine. CDP-diacylglycerol + L-Serine <=> CMP + Phosphatidylserine (R01800, EC 2.7.8.8). Catalysed by CDP-diacylglycerol---serine O-phosphatidyltransferase: T8K17_19685.
  L-Serine => L-Tryptophan. L-Serine + Indoleglycerol phosphate <=> L-Tryptophan + D-Glyceraldehyde 3-phosphate + H2O (R02722, EC 4.2.1.20). Catalysed by tryptophan synthase alpha chain: trpA (T8K17_09215); tryptophan synthase beta chain: trpB (T8K17_09210).
  D-Glycerate <=> Hydroxypyruvate. D-Glycerate + NAD+ <=> Hydroxypyruvate + NADH + H+ (R01388, EC 1.1.1.81). Catalysed by glyoxylate/hydroxypyruvate reductase: T8K17_08145, T8K17_08150.
  D-Glycerate <=> Hydroxypyruvate. D-Glycerate + NADP+ <=> Hydroxypyruvate + NADPH + H+ (R01392, EC 1.1.1.79, 1.1.1.81). Catalysed by glyoxylate/hydroxypyruvate reductase: T8K17_08145, T8K17_08150.
  D-Glycerate => 2-Phospho-D-glycerate. D-Glycerate + ATP <=> 2-Phospho-D-glycerate + ADP (R08572, EC 2.7.1.165). Catalysed by glycerate 2-kinase: T8K17_10000.
  2-Phospho-D-glycerate <=> 3-Phospho-D-glycerate (R01518, EC 5.4.2.12). Catalysed by 2,3-bisphosphoglycerate-independent phosphoglycerate mutase: gpmI (T8K17_02600).

The pathway described above: Glycine, serine and threonine metabolism - Thalassobaculum sp. OXR-137
KEGG pathway thar00260
Class: Metabolism > Amino acid metabolism

## Modules complete in this genome
  Serine biosynthesis, glycerate-3P => serine (M00020)
  Cysteine biosynthesis, homocysteine + serine => cysteine (M00338)
  Threonine biosynthesis, aspartate => homoserine => threonine (M00018)
  Betaine biosynthesis, choline => betaine (M00555)
  Glycine cleavage system (M00621)
